A KEGG organism pathway
Organism: Vreelandella venusta MA-ZP17-13 (Prokaryotes > Bacteria > other Gammaproteobacteria > Vreelandella)
Genes are placed on KEGG's reference pathway by orthology. The organism may not use every step.

Reaction sequence 1:
(1) Pyruvate + Thiamin diphosphate => 2-(alpha-Hydroxyethyl)thiamine diphosphate. Pyruvate + Thiamin diphosphate <=> 2-(alpha-Hydroxyethyl)thiamine diphosphate + CO2 (R00014, EC 1.2.4.1). Catalysed by pyruvate dehydrogenase E1 component: aceE (EI420_07170), aceE (EI420_16360).
(2) 2-(alpha-Hydroxyethyl)thiamine diphosphate + Enzyme N6-(lipoyl)lysine <=> [Dihydrolipoyllysine-residue acetyltransferase] S-acetyldihydrolipoyllysine + Thiamin diphosphate (R03270, EC 1.2.4.1). Catalysed by pyruvate dehydrogenase E1 component: aceE.
(3) [Dihydrolipoyllysine-residue acetyltransferase] S-acetyldihydrolipoyllysine => Acetyl-CoA + Enzyme N6-(dihydrolipoyl)lysine. Acetyl-CoA + Enzyme N6-(dihydrolipoyl)lysine <=> CoA + [Dihydrolipoyllysine-residue acetyltransferase] S-acetyldihydrolipoyllysine (R02569, EC 2.3.1.12). Catalysed by pyruvate dehydrogenase E2 component (dihydrolipoyllysine-residue acetyltransferase): aceF (EI420_07165), EI420_16355.
  Alternative to steps 1-3: Pyruvate => Acetyl-CoA. Pyruvate + CoA + NAD+ <=> Acetyl-CoA + CO2 + NADH + H+ (R00209, EC 1.2.1.104). Catalysed by pyruvate dehydrogenase E1 component: aceE; dihydrolipoyl dehydrogenase: lpdA (EI420_05515); pyruvate dehydrogenase E2 component (dihydrolipoyllysine-residue acetyltransferase): aceF, EI420_16355.
(4) Enzyme N6-(dihydrolipoyl)lysine <=> Enzyme N6-(lipoyl)lysine. Enzyme N6-(dihydrolipoyl)lysine + NAD+ <=> Enzyme N6-(lipoyl)lysine + NADH + H+ (R07618, EC 1.8.1.4). Catalysed by dihydrolipoyl dehydrogenase: lpdA.

Reaction sequence 2:
(1) Octanoyl-[acp] => [Lipoyl-carrier protein E2]-N6-octanoyl-L-lysine. Octanoyl-[acp] + Lipoyl-carrier protein E2 <=> [Lipoyl-carrier protein E2]-N6-octanoyl-L-lysine + Acyl-carrier protein (R12427, EC 2.3.1.181). Catalysed by lipoyl(octanoyl) transferase: lipB (EI420_08050).
(2) [Lipoyl-carrier protein E2]-N6-octanoyl-L-lysine => Enzyme N6-(dihydrolipoyl)lysine. [Lipoyl-carrier protein E2]-N6-octanoyl-L-lysine + [Fe-S] cluster scaffold protein carrying a [4Fe-4S]2+ cluster + 2 S-Adenosyl-L-methionine + 2 Reduced [2Fe-2S] ferredoxin + 8 H+ <=> Enzyme N6-(dihydrolipoyl)lysine + [Fe-S] cluster scaffold protein + 2 Hydrogen sulfide + 4 Fe2+ + 2 L-Methionine + 2 5'-Deoxyadenosine + 2 Oxidized [2Fe-2S] ferredoxin (R12423, EC 2.8.1.8). Catalysed by lipoyl synthase: lipA (EI420_08055).
(3) From the substrate of step 1: Octanoyl-[acp] => [Glycine cleavage system H]-N6-octanoyl-L-lysine. Octanoyl-[acp] + Glycine cleavage system H <=> [Glycine cleavage system H]-N6-octanoyl-L-lysine + Acyl-carrier protein (R12428, EC 2.3.1.181). Catalysed by lipoyl(octanoyl) transferase: lipB.
(4) [Glycine cleavage system H]-N6-octanoyl-L-lysine => Dihydrolipoylprotein. [Glycine cleavage system H]-N6-octanoyl-L-lysine + [Fe-S] cluster scaffold protein carrying a [4Fe-4S]2+ cluster + 2 S-Adenosyl-L-methionine + 2 Reduced [2Fe-2S] ferredoxin + 8 H+ <=> Dihydrolipoylprotein + [Fe-S] cluster scaffold protein + 2 Hydrogen sulfide + 4 Fe2+ + 2 L-Methionine + 2 5'-Deoxyadenosine + 2 Oxidized [2Fe-2S] ferredoxin (R12424, EC 2.8.1.8). Catalysed by lipoyl synthase: lipA.

Reaction sequence 3:
(1) Glycine + Lipoylprotein <=> [Protein]-S8-aminomethyldihydrolipoyllysine + CO2 (R03425, EC 1.4.4.2). Catalysed by glycine cleavage system P protein (glycine dehydrogenase): gcvP (EI420_10000).
(2) [Protein]-S8-aminomethyldihydrolipoyllysine + Tetrahydrofolate <=> Dihydrolipoylprotein + 5,10-Methylenetetrahydrofolate + Ammonia (R04125, EC 2.1.2.10). Catalysed by glycine cleavage system T protein (aminomethyltransferase): gcvT (EI420_09985).
(3) Dihydrolipoylprotein <=> Lipoylprotein. Dihydrolipoylprotein + NAD+ <=> Lipoylprotein + NADH + H+ (R03815, EC 1.8.1.4). Catalysed by dihydrolipoyl dehydrogenase: lpdA.
(4) From the substrate of step 2: Glycine + Tetrahydrofolate => Ammonia + 5,10-Methylenetetrahydrofolate. Glycine + Tetrahydrofolate + NAD+ <=> 5,10-Methylenetetrahydrofolate + Ammonia + CO2 + NADH + H+ (R01221, EC 1.4.1.27). Catalysed by glycine cleavage system P protein (glycine dehydrogenase): gcvP; dihydrolipoyl dehydrogenase: lpdA; glycine cleavage system T protein (aminomethyltransferase): gcvT; glycine cleavage system H protein: gcvH (EI420_09995).

Further reactions:
  Links Enzyme N6-(dihydrolipoyl)lysine + 2-Methylpropanoyl-CoA and [Dihydrolipoyllysine-residue (2-methylpropanoyl)transferase] S-(2-methylpropanoyl)dihydrolipoyllysine. 2-Methylpropanoyl-CoA + Enzyme N6-(dihydrolipoyl)lysine <=> CoA + [Dihydrolipoyllysine-residue (2-methylpropanoyl)transferase] S-(2-methylpropanoyl)dihydrolipoyllysine (R02662, EC 2.3.1.168). Catalysed by 2-oxoisovalerate dehydrogenase E2 component (dihydrolipoyl transacylase): EI420_09025.
  Links Enzyme N6-(dihydrolipoyl)lysine + (S)-2-Methylbutanoyl-CoA and [Dihydrolipoyllysine-residue (2-methylpropanoyl)transferase] S-(2-methylbutanoyl)dihydrolipoyllysine. (S)-2-Methylbutanoyl-CoA + Enzyme N6-(dihydrolipoyl)lysine <=> CoA + [Dihydrolipoyllysine-residue (2-methylpropanoyl)transferase] S-(2-methylbutanoyl)dihydrolipoyllysine (R03174, EC 2.3.1.168). Catalysed by 2-oxoisovalerate dehydrogenase E2 component (dihydrolipoyl transacylase): EI420_09025.
  Links Enzyme N6-(dihydrolipoyl)lysine + 3-Methylbutanoyl-CoA and [Dihydrolipoyllysine-residue (2-methylpropanoyl)transferase] S-(3-methylbutanoyl)dihydrolipoyllysine. 3-Methylbutanoyl-CoA + Enzyme N6-(dihydrolipoyl)lysine <=> CoA + [Dihydrolipoyllysine-residue (2-methylpropanoyl)transferase] S-(3-methylbutanoyl)dihydrolipoyllysine (R04097, EC 2.3.1.168). Catalysed by 2-oxoisovalerate dehydrogenase E2 component (dihydrolipoyl transacylase): EI420_09025.
  2-Oxoglutarate + Thiamin diphosphate => 3-Carboxy-1-hydroxypropyl-ThPP. 2-Oxoglutarate + Thiamin diphosphate <=> 3-Carboxy-1-hydroxypropyl-ThPP + CO2 (R00621, EC 1.2.4.2). Catalysed by 2-oxoglutarate dehydrogenase E1 component: EI420_05505.
  3-Carboxy-1-hydroxypropyl-ThPP + Enzyme N6-(lipoyl)lysine <=> [Dihydrolipoyllysine-residue succinyltransferase] S-succinyldihydrolipoyllysine + Thiamin diphosphate (R03316, EC 1.2.4.2). Catalysed by 2-oxoglutarate dehydrogenase E1 component: EI420_05505.
  Links Thiamin diphosphate + 3-Methyl-2-oxobutanoic acid and 2-Methyl-1-hydroxypropyl-ThPP. 3-Methyl-2-oxobutanoic acid + Thiamin diphosphate <=> 2-Methyl-1-hydroxypropyl-ThPP + CO2 (R07599, EC 1.2.4.4). Catalysed by 2-oxoisovalerate dehydrogenase E1 component subunit alpha: EI420_09015; 2-oxoisovalerate dehydrogenase E1 component subunit beta: EI420_09020.
  Links 2-Methyl-1-hydroxypropyl-ThPP + Enzyme N6-(lipoyl)lysine and Thiamin diphosphate + [Dihydrolipoyllysine-residue (2-methylpropanoyl)transferase] S-(2-methylpropanoyl)dihydrolipoyllysine. 2-Methyl-1-hydroxypropyl-ThPP + Enzyme N6-(lipoyl)lysine <=> [Dihydrolipoyllysine-residue (2-methylpropanoyl)transferase] S-(2-methylpropanoyl)dihydrolipoyllysine + Thiamin diphosphate (R07600, EC 1.2.4.4). Catalysed by 2-oxoisovalerate dehydrogenase E1 component subunit alpha: EI420_09015; 2-oxoisovalerate dehydrogenase E1 component subunit beta: EI420_09020.
  Links Thiamin diphosphate + 4-Methyl-2-oxopentanoate and 3-Methyl-1-hydroxybutyl-ThPP. 4-Methyl-2-oxopentanoate + Thiamin diphosphate <=> 3-Methyl-1-hydroxybutyl-ThPP + CO2 (R07601, EC 1.2.4.4). Catalysed by 2-oxoisovalerate dehydrogenase E1 component subunit alpha: EI420_09015; 2-oxoisovalerate dehydrogenase E1 component subunit beta: EI420_09020.
  Links 3-Methyl-1-hydroxybutyl-ThPP + Enzyme N6-(lipoyl)lysine and Thiamin diphosphate + [Dihydrolipoyllysine-residue (2-methylpropanoyl)transferase] S-(3-methylbutanoyl)dihydrolipoyllysine. 3-Methyl-1-hydroxybutyl-ThPP + Enzyme N6-(lipoyl)lysine <=> [Dihydrolipoyllysine-residue (2-methylpropanoyl)transferase] S-(3-methylbutanoyl)dihydrolipoyllysine + Thiamin diphosphate (R07602, EC 1.2.4.4). Catalysed by 2-oxoisovalerate dehydrogenase E1 component subunit alpha: EI420_09015; 2-oxoisovalerate dehydrogenase E1 component subunit beta: EI420_09020.
  Links Thiamin diphosphate + (S)-3-Methyl-2-oxopentanoic acid and 2-Methyl-1-hydroxybutyl-ThPP. (S)-3-Methyl-2-oxopentanoic acid + Thiamin diphosphate <=> 2-Methyl-1-hydroxybutyl-ThPP + CO2 (R07603, EC 1.2.4.4). Catalysed by 2-oxoisovalerate dehydrogenase E1 component subunit alpha: EI420_09015; 2-oxoisovalerate dehydrogenase E1 component subunit beta: EI420_09020.
  Links 2-Methyl-1-hydroxybutyl-ThPP + Enzyme N6-(lipoyl)lysine and Thiamin diphosphate + [Dihydrolipoyllysine-residue (2-methylpropanoyl)transferase] S-(2-methylbutanoyl)dihydrolipoyllysine. 2-Methyl-1-hydroxybutyl-ThPP + Enzyme N6-(lipoyl)lysine <=> [Dihydrolipoyllysine-residue (2-methylpropanoyl)transferase] S-(2-methylbutanoyl)dihydrolipoyllysine + Thiamin diphosphate (R07604, EC 1.2.4.4). Catalysed by 2-oxoisovalerate dehydrogenase E1 component subunit alpha: EI420_09015; 2-oxoisovalerate dehydrogenase E1 component subunit beta: EI420_09020.
  [Dihydrolipoyllysine-residue succinyltransferase] S-glutaryldihydrolipoyllysine => Enzyme N6-(dihydrolipoyl)lysine + Glutaryl-CoA. Glutaryl-CoA + Enzyme N6-(dihydrolipoyl)lysine <=> CoA + [Dihydrolipoyllysine-residue succinyltransferase] S-glutaryldihydrolipoyllysine (R02571, EC 2.3.1.61). Catalysed by 2-oxoglutarate dehydrogenase E2 component (dihydrolipoamide succinyltransferase): odhB (EI420_05510).
  [Dihydrolipoyllysine-residue succinyltransferase] S-succinyldihydrolipoyllysine => Succinyl-CoA + Enzyme N6-(dihydrolipoyl)lysine. Succinyl-CoA + Enzyme N6-(dihydrolipoyl)lysine <=> CoA + [Dihydrolipoyllysine-residue succinyltransferase] S-succinyldihydrolipoyllysine (R02570, EC 2.3.1.61). Catalysed by 2-oxoglutarate dehydrogenase E2 component (dihydrolipoamide succinyltransferase): odhB.

The pathway described above: Lipoic acid metabolism - Vreelandella venusta MA-ZP17-13
KEGG pathway hvn00785
Class: Metabolism > Metabolism of cofactors and vitamins

Modules complete in this genome:
  Glycine cleavage system (M00621)
  Pyruvate oxidation, pyruvate => acetyl-CoA (M00307)
  Lipoic acid biosynthesis, plants and bacteria, octanoyl-ACP => dihydrolipoyl-E2/H (M00881)
